Organism: Brachypodium distachyon
Source: PlantRegMap
Method: promoter motif matches that lie in conserved elements or pass the FunTFBS conservation filter

Targets with a functional binding site (FunTFBS) (46):
Bradi1g03910, Bradi1g04870, Bradi1g16960, Bradi1g17430, Bradi1g20790, Bradi1g21831, Bradi1g23070, Bradi1g25297, Bradi1g32530, Bradi1g32660, Bradi1g33330, Bradi1g43950, Bradi1g45470, Bradi1g56807, Bradi1g68880, Bradi1g77700, Bradi2g00620, Bradi2g10880, Bradi2g17660, Bradi2g17932, Bradi2g17974, Bradi2g18930, Bradi2g21760, Bradi2g23730, Bradi2g36000,
Bradi2g36890, Bradi2g41330, Bradi2g56145, Bradi3g02390, Bradi3g05665, Bradi3g14000, Bradi3g31860, Bradi3g33431, Bradi3g40497, Bradi3g47985, Bradi3g55730, Bradi3g59010, Bradi4g05600, Bradi4g09869, Bradi4g33450, Bradi4g36250, Bradi4g37247, Bradi4g40780, Bradi4g40785, Bradi4g40850, Bradi5g03140

Targets with a motif in a conserved element (126):
Bradi2g54080, Bradi1g05784, Bradi1g15650, Bradi1g75210, Bradi4g36460, Bradi1g27735, Bradi3g35800, Bradi3g31110, Bradi1g17930, Bradi1g30130, Bradi4g03840, Bradi3g40640, Bradi4g16023, Bradi2g21250, Bradi5g25570, Bradi4g03820, Bradi3g18300, Bradi3g42580, Bradi3g13960, Bradi3g51930, Bradi2g00570, Bradi1g55170, Bradi3g05767, Bradi1g42340, Bradi1g51242,
Bradi2g52295, Bradi4g06040, Bradi1g55230, Bradi2g02610, Bradi5g01546, Bradi1g53200, Bradi3g02060, Bradi2g49930, Bradi2g55150, Bradi1g24760, Bradi3g30040, Bradi1g20190, Bradi2g60810, Bradi1g14750, Bradi2g62523, Bradi1g21903, Bradi1g29850, Bradi2g01430, Bradi1g49990, Bradi1g13460, Bradi1g70900, Bradi1g15170, Bradi2g14801, Bradi2g24090, Bradi3g14946,
Bradi1g58350, Bradi2g53411, Bradi2g22787, Bradi1g58970, Bradi3g53100, Bradi5g17150, Bradi3g05760, Bradi3g51660, Bradi3g36370, Bradi1g66650, Bradi1g42737, Bradi4g36160, Bradi4g03810, Bradi1g52562, Bradi2g09707, Bradi2g59212, Bradi1g22180, Bradi2g61717, Bradi1g36511, Bradi3g14040, Bradi3g36390, Bradi2g09700, Bradi4g15230, Bradi5g01010, Bradi3g30510,
Bradi4g19553, Bradi1g72390, Bradi2g41027, Bradi2g26590, Bradi2g54300, Bradi3g29280, Bradi2g54530, Bradi5g10963, Bradi2g16627, Bradi1g02597, Bradi2g34740, Bradi2g60800, Bradi1g02150, Bradi1g05792, Bradi3g50700, Bradi3g36760, Bradi2g12470, Bradi1g26744, Bradi4g40250, Bradi3g33140, Bradi1g26746, Bradi1g07470, Bradi3g13880, Bradi2g52660, Bradi2g61500,
Bradi3g38600, Bradi3g30200, Bradi3g31115, Bradi1g64520, Bradi4g04820, Bradi1g47945, Bradi4g29846, Bradi1g25390, Bradi2g24905, Bradi1g21900, Bradi3g16250, Bradi5g19358, Bradi3g52590, Bradi4g08059, Bradi3g59237, Bradi1g36711, Bradi3g18415, Bradi1g60030, Bradi3g05750, Bradi3g42640, Bradi2g12937, Bradi2g04530, Bradi5g09650, Bradi3g37940, Bradi2g40558,
Bradi2g12933

Regulon: Bradi4g39630 targets
